MapMan bin: Cell wall > lignin > monolignol conjugation and polymerization
Species: Arabidopsis thaliana
Database: MapMan bin assignment (Mercator4 X4, Ensembl Plants 39)
Identifier: 21.6.2
Parent bin: Cell wall > lignin
Child terms with annotated genes: Cell wall > lignin > monolignol conjugation and polymerization > p-coumaroyl-CoA:monolignol transferase (PMT) (1); Cell wall > lignin > monolignol conjugation and polymerization > lignin laccase (4); Cell wall > lignin > monolignol conjugation and polymerization > lignin peroxidase (4)

Cell wall > lignin > monolignol conjugation and polymerization > p-coumaroyl-CoA:monolignol transferase (PMT) (1):
- AT3G62160 (HXXXD-type acyl-transferase family protein)

Cell wall > lignin > monolignol conjugation and polymerization > lignin laccase (4):
- LAC10 (laccase 10)
- LAC17 (laccase 17)
- LAC2 (laccase 2)
- LAC16 (laccase 16)

Cell wall > lignin > monolignol conjugation and polymerization > lignin peroxidase (4):
- AT4G36430 (Peroxidase superfamily protein)
- AT2G18140 (Peroxidase superfamily protein)
- AT2G18150 (Peroxidase superfamily protein)
- AT3G50990 (Peroxidase superfamily protein)
